Nitrate reduction (assimilation) in Arcicella aurantiaca

Class: Nitrogen metabolism. Proteins placed by automatic annotation (unreviewed entries).

Other members. Genes: LV89_00346 (A0A316EGD4)
